Tricarboxylic acid cycle in Bradyrhizobium pachyrhizi

Class: Carbohydrate metabolism. Proteins placed by automatic annotation (unreviewed entries).

Sub-pathway: isocitrate from oxaloacetate
Step 1 of 2: citrate synthase (unknown stereospecificity) (EC 2.3.3.16); citrate (Si)-synthase (EC 2.3.3.1). Genes: gltA (GPL21_03990, A0A844SFF4), GPL21_26395 (A0A844SZ86)
  oxaloacetate + acetyl-CoA + H2O = citrate + CoA + H(+) [RHEA:16845]
Step 2 of 2: aconitate hydratase (EC 4.2.1.3); 2-methylisocitrate dehydratase (EC 4.2.1.99). Genes: acnA (GPL21_29000, A0A844SPR8)
  citrate = D-threo-isocitrate [RHEA:10336]
  (2S,3R)-3-hydroxybutane-1,2,3-tricarboxylate = 2-methyl-cis-aconitate + H2O [RHEA:17941]

Sub-pathway: succinate from succinyl-CoA (ligase route)
Step 1 of 1: succinate--CoA ligase (ADP-forming) (EC 6.2.1.5); succinate--CoA ligase (GDP-forming) (EC 6.2.1.4). Genes: sucD (GPL21_28940, A0A0R3BRQ2)
  succinate + ATP + CoA = succinyl-CoA + ADP + phosphate [RHEA:17661]
  GTP + succinate + CoA = succinyl-CoA + GDP + phosphate [RHEA:22120]
Step 1 of 1: succinate--CoA ligase (ADP-forming) (EC 6.2.1.5); succinate--CoA ligase (GDP-forming) (EC 6.2.1.4); malate--CoA ligase (EC 6.2.1.9). Genes: sucC (GPL21_28950, A0A844SPQ8)
  succinate + ATP + CoA = succinyl-CoA + ADP + phosphate [RHEA:17661]
  GTP + succinate + CoA = succinyl-CoA + GDP + phosphate [RHEA:22120]
  (S)-malate + ATP + CoA = (S)-malyl-CoA + ADP + phosphate [RHEA:26193]

Sub-pathway: fumarate from succinate (eukaryal route)
Step 1 of 1: succinate dehydrogenase (EC 1.3.5.1). Genes: sdhB (GPL21_39570, A0A0R3CV01), sdhB (GPL21_07180, A0A844SCX1), GPL21_39565 (A0A844T0K6)
  a quinone + succinate = fumarate + a quinol [RHEA:40523]

Sub-pathway: (S)-malate from fumarate
Step 1 of 1: fumarate hydratase (EC 4.2.1.2). Genes: fumC (GPL21_22775, A0A844SPF3)
  (S)-malate = fumarate + H2O [RHEA:12460]

Not placed at a step:
Other members. Genes: sdhD (GPL21_07170, A0A844SH41), GPL21_26390 (A0A844T0J8), sdhD (GPL21_39560, A0A844T520)
